Organism: Raphanus raphanistrum
Source: PlantRegMap
Method: promoter scan with the factor's binding motif, no further support

Genes with the motif in their promoter (566):
RrC10049_p2, RrC1010_p3, RrC10165_p2, RrC10170_p1, RrC10196_p3, RrC10242_p2, RrC1026_p2, RrC103_p2, RrC10452_p1, RrC10467_p1, RrC10484_p3, RrC10521_p1, RrC1053_p2, RrC10551_p1, RrC10587_p1, RrC1058_p3, RrC10647_p2, RrC10739_p2, RrC1078_p5, RrC10809_p1, RrC10843_p2, RrC10935_p1, RrC11196_p1, RrC11454_p1, RrC1150_p1,
RrC1155_p5, RrC11644_p2, RrC11727_p1, RrC1172_p7, RrC11760_p1, RrC1183_p1, RrC11847_p1, RrC11859_p1, RrC1188_p2, RrC11975_p1, RrC1209_p3, RrC12120_p1, RrC12192_p1, RrC12199_p1, RrC121_p6, RrC12244_p1, RrC12327_p1, RrC12397_p1, RrC123_p10, RrC12401_p1, RrC12429_p1, RrC12475_p1, RrC12477_p1, RrC12481_p2, RrC124_p7,
RrC12695_p1, RrC1271_p5, RrC12731_p2, RrC12790_p1, RrC12794_p1, RrC12928_p1, RrC12960_p2, RrC1297_p4, RrC13066_p2, RrC13156_p1, RrC13178_p1, RrC1325_p1, RrC13277_p1, RrC1338_p1, RrC13470_p1, RrC13500_p1, RrC13500_p2, RrC13502_p2, RrC13554_p2, RrC1356_p6, RrC1364_p4, RrC1364_p5, RrC13711_p1, RrC13839_p1, RrC13929_p1,
RrC14011_p1, RrC14056_p2, RrC14139_p1, RrC1437_p6, RrC14388_p1, RrC14428_p1, RrC14446_p1, RrC1477_p3, RrC1477_p5, RrC14897_p2, RrC15142_p1, RrC1515_p2, RrC15176_p1, RrC1518_p8, RrC15191_p1, RrC1520_p5, RrC15220_p1, RrC15355_p1, RrC1535_p2, RrC1537_p5, RrC15385_p1, RrC15487_p1, RrC15520_p1, RrC15524_p1, RrC1562_p3,
RrC15676_p1, RrC1568_p3, RrC156_p2, RrC1589_p4, RrC1591_p2, RrC1596_p4, RrC15989_p2, RrC1601_p2, RrC16062_p1, RrC16078_p1, RrC1617_p1, RrC1617_p4, RrC16229_p1, RrC16249_p1, RrC1627_p2, RrC16393_p1, RrC1647_p2, RrC1649_p1, RrC1651_p5, RrC1657_p1, RrC16782_p1, RrC16807_p1, RrC16965_p1, RrC1697_p4, RrC17006_p1,
RrC17035_p1, RrC1706_p1, RrC170_p8, RrC17169_p1, RrC1717_p2, RrC17181_p1, RrC17242_p1, RrC17321_p1, RrC17361_p1, RrC1743_p6, RrC17444_p1, RrC174_p4, RrC17618_p1, RrC1768_p3, RrC1775_p1, RrC1777_p1, RrC177_p3, RrC17877_p1, RrC1800_p4, RrC181_p3, RrC1824_p1, RrC18365_p1, RrC18453_p2, RrC18458_p1, RrC18492_p1,
RrC18539_p1, RrC185_p5, RrC18618_p1, RrC188_p6, RrC1892_p3, RrC1897_p1, RrC19082_p1, RrC1908_p1, RrC19260_p1, RrC19369_p1, RrC1984_p4, RrC1998_p5, RrC199_p5, RrC2015_p2, RrC2016_p1, RrC20206_p1, RrC20242_p1, RrC20317_p1, RrC2049_p4, RrC2055_p5, RrC2058_p3, RrC20634_p1, RrC2075_p1, RrC2078_p5, RrC2079_p3,
RrC20803_p1, RrC20884_p1, RrC2093_p2, RrC2095_p2, RrC2097_p3, RrC20984_p1, RrC2117_p1, RrC2123_p3, RrC2124_p1, RrC21359_p1, RrC21411_p1, RrC21430_p1, RrC21465_p1, RrC21708_p1, RrC2173_p1, RrC2194_p3, RrC2199_p5, RrC21_p1, RrC22370_p1, RrC2243_p2, RrC22500_p1, RrC2253_p2, RrC2259_p2, RrC2259_p5, RrC22675_p1,
RrC2282_p5, RrC228_p7, RrC2294_p2, RrC22_p8, RrC2319_p1, RrC2333_p1, RrC2361_p1, RrC2375_p2, RrC23901_p1, RrC24016_p1, RrC24059_p1, RrC2409_p3, RrC2460_p1, RrC2465_p1, RrC246_p5, RrC2480_p2, RrC24836_p1, RrC2486_p4, RrC24924_p1, RrC2494_p2, RrC2496_p1, RrC250_p6, RrC2511_p2, RrC252_p1, RrC2536_p3,
RrC2544_p3, RrC25533_p1, RrC2567_p4, RrC2578_p1, RrC2595_p2, RrC2598_p1, RrC2599_p4, RrC25_p4, RrC25_p5, RrC26035_p1, RrC26077_p1, RrC26100_p1, RrC26201_p1, RrC262_p10, RrC2632_p4, RrC26477_p1, RrC2654_p1, RrC2665_p1, RrC26691_p1, RrC2674_p3, RrC267_p7, RrC2695_p2, RrC2697_p6, RrC269_p5, RrC2704_p3,
RrC2708_p1, RrC27194_p1, RrC27296_p1, RrC274_p6, RrC2770_p1, RrC2777_p3, RrC2792_p3, RrC2799_p1, RrC2815_p1, RrC28369_p1, RrC2845_p1, RrC2847_p1, RrC2851_p1, RrC2857_p3, RrC285_p7, RrC28604_p1, RrC2878_p4, RrC29211_p1, RrC29659_p1, RrC2976_p1, RrC2987_p1, RrC29_p2, RrC29_p3, RrC3027_p1, RrC3050_p4,
RrC3060_p1, RrC30610_p1, RrC30645_p1, RrC30720_p1, RrC310_p7, RrC311_p1, RrC31523_p1, RrC3159_p4, RrC3172_p5, RrC3178_p2, RrC319_p5, RrC321_p1, RrC3228_p2, RrC3233_p1, RrC323_p5, RrC3309_p3, RrC3341_p4, RrC335_p6, RrC3385_p2, RrC3395_p2, RrC3402_p2, RrC34060_p1, RrC3406_p2, RrC340_p4, RrC342_p2,
RrC343_p4, RrC343_p6, RrC3456_p4, RrC34_p2, RrC34_p3, RrC3511_p1, RrC351_p3, RrC3520_p1, RrC3546_p4, RrC358_p5, RrC35984_p1, RrC3598_p3, RrC35_p3, RrC36153_p1, RrC3622_p1, RrC3624_p1, RrC3628_p1, RrC365_p10, RrC370_p3, RrC372_p7, RrC3732_p1, RrC3745_p1, RrC3786_p1, RrC378_p4, RrC3799_p2,
RrC3858_p1, RrC3859_p3, RrC3862_p2, RrC3882_p2, RrC3905_p1, RrC3926_p2, RrC3993_p2, RrC39_p4, RrC4001_p2, RrC4008_p1, RrC4054_p2, RrC4072_p4, RrC407_p5, RrC4124_p2, RrC4151_p3, RrC4163_p3, RrC418_p10, RrC418_p4, RrC4191_p1, RrC419_p4, RrC4242_p3, RrC4248_p1, RrC4251_p1, RrC425_p10, RrC429_p4,
RrC4302_p4, RrC4302_p5, RrC4308_p1, RrC432_p1, RrC4332_p2, RrC440_p3, RrC44304_p1, RrC4434_p2, RrC4457_p1, RrC4471_p2, RrC4471_p3, RrC449_p4, RrC4530_p1, RrC4545_p2, RrC458_p2, RrC460_p5, RrC4659_p3, RrC4679_p3, RrC4681_p1, RrC4688_p1, RrC469_p4, RrC4724_p4, RrC47420_p1, RrC4748_p1, RrC47590_p1,
RrC4772_p3, RrC47_p2, RrC47_p3, RrC4837_p2, RrC484_p4, RrC486_p1, RrC487_p3, RrC4918_p3, RrC4950_p1, RrC4983_p2, RrC50_p4, RrC5133_p3, RrC5199_p1, RrC5200_p2, RrC5235_p2, RrC5253_p4, RrC5263_p2, RrC527_p3, RrC527_p4, RrC5291_p2, RrC53455_p1, RrC534_p1, RrC534_p5, RrC534_p6, RrC5362_p2,
RrC5365_p3, RrC53_p5, RrC5439_p1, RrC5473_p1, RrC5478_p1, RrC54_p15, RrC551_p3, RrC556_p3, RrC5572_p1, RrC5577_p1, RrC5600_p1, RrC5606_p3, RrC5618_p1, RrC5650_p1, RrC5660_p3, RrC566_p4, RrC5670_p2, RrC5670_p3, RrC5707_p1, RrC5742_p2, RrC5756_p2, RrC5765_p1, RrC5775_p4, RrC5799_p2, RrC5814_p2,
RrC5851_p1, RrC5880_p2, RrC58_p2, RrC5907_p2, RrC5916_p3, RrC5941_p1, RrC5945_p2, RrC594_p1, RrC600_p3, RrC6065_p2, RrC6098_p1, RrC621_p3, RrC6222_p3, RrC628_p9, RrC6298_p1, RrC6304_p1, RrC630_p2, RrC6334_p4, RrC6461_p1, RrC6530_p1, RrC6557_p4, RrC657_p6, RrC6586_p3, RrC6612_p1, RrC6624_p2,
RrC6658_p1, RrC6694_p4, RrC6695_p1, RrC6701_p3, RrC6733_p2, RrC6738_p1, RrC6751_p1, RrC6757_p1, RrC677_p2, RrC6802_p1, RrC6826_p1, RrC687_p4, RrC68_p5, RrC6953_p1, RrC698_p3, RrC6992_p2, RrC7026_p1, RrC7040_p1, RrC7044_p3, RrC7118_p1, RrC7124_p1, RrC7150_p2, RrC7189_p2, RrC722_p2, RrC7244_p1,
RrC7244_p2, RrC724_p8, RrC7270_p2, RrC7284_p2, RrC732_p5, RrC7420_p2, RrC7479_p1, RrC749_p5, RrC7638_p1, RrC7651_p1, RrC770_p2, RrC7712_p1, RrC7733_p2, RrC7738_p1, RrC773_p1, RrC7799_p1, RrC779_p9, RrC7865_p2, RrC7871_p1, RrC7903_p2, RrC7941_p1, RrC8022_p1, RrC8026_p2, RrC808_p2, RrC80_p14,
RrC80_p8, RrC8123_p2, RrC818_p4, RrC81_p8, RrC823_p8, RrC8264_p1, RrC832_p3, RrC837_p4, RrC8397_p1, RrC8404_p1, RrC844_p5, RrC8461_p1, RrC848_p2, RrC8499_p1, RrC849_p3, RrC8505_p1, RrC851_p2, RrC8523_p2, RrC8526_p1, RrC8571_p1, RrC8585_p1, RrC8639_p1, RrC8639_p3, RrC8702_p1, RrC8708_p2,
RrC8720_p2, RrC8732_p2, RrC8738_p4, RrC874_p2, RrC8763_p1, RrC876_p5, RrC8872_p2, RrC890_p2, RrC8995_p2, RrC902_p4, RrC9040_p2, RrC9047_p1, RrC904_p4, RrC9056_p1, RrC913_p4, RrC914_p2, RrC9230_p1, RrC926_p2, RrC9303_p1, RrC9423_p2, RrC946_p5, RrC946_p6, RrC9599_p1, RrC961_p2, RrC9627_p1,
RrC9667_p2, RrC966_p1, RrC9687_p1, RrC9715_p1, RrC974_p5, RrC9805_p1, RrC9809_p1, RrC9877_p1, RrC98_p2, RrC98_p3, RrC9921_p1, RrC993_p5, RrC9949_p1, RrC9958_p1, RrC9960_p1, RrC9971_p1

Regulon: RrC1845_p3 targets
